Phenylalanine metabolism - Deinococcus deserti
KEGG pathway ddr00360
Organism: Deinococcus deserti (Prokaryotes > Bacteria > Deinococcota > Deinococcus)
Projected from a reference pathway through KEGG orthologs, so not all of it need apply to this organism.
Class: Metabolism > Amino acid metabolism

Phenylacetate degradation, phenylaxetate => acetyl-CoA/succinyl-CoA (module M00878, partly present):
1. Phenylacetic acid => Phenylacetyl-CoA. ATP + Phenylacetic acid + CoA <=> AMP + Diphosphate + Phenylacetyl-CoA (R02539, EC 6.2.1.30). Catalysed by phenylacetate-CoA ligase: Deide_2p00170.
2. Phenylacetyl-CoA => 2-(1,2-Epoxy-1,2-dihydrophenyl)acetyl-CoA. Phenylacetyl-CoA + Oxygen + NADPH + H+ <=> 2-(1,2-Epoxy-1,2-dihydrophenyl)acetyl-CoA + H2O + NADP+ (R09838, EC 1.14.13.149). Catalysed by ring-1,2-phenylacetyl-CoA epoxidase subunit PaaA: paaA (Deide_04560); ring-1,2-phenylacetyl-CoA epoxidase subunit PaaB: paaB (Deide_04570); ring-1,2-phenylacetyl-CoA epoxidase subunit PaaC: paaC (Deide_04580); ring-1,2-phenylacetyl-CoA epoxidase subunit PaaD: paaD (Deide_04590).
3. 2-(1,2-Epoxy-1,2-dihydrophenyl)acetyl-CoA <=> 2-Oxepin-2(3H)-ylideneacetyl-CoA (R09837, EC 5.3.3.18). Catalysed by 2-(1,2-epoxy-1,2-dihydrophenyl)acetyl-CoA isomerase: Deide_04290.
4. 2-Oxepin-2(3H)-ylideneacetyl-CoA => 3-Oxo-5,6-dehydrosuberyl-CoA semialdehyde. 2-Oxepin-2(3H)-ylideneacetyl-CoA + H2O <=> 3-Oxo-5,6-dehydrosuberyl-CoA semialdehyde (R09836, EC 3.3.2.12). Catalysed by oxepin-CoA hydrolase / 3-oxo-5,6-dehydrosuberyl-CoA semialdehyde dehydrogenase: paaZ (Deide_04600).
5. 3-Oxo-5,6-dehydrosuberyl-CoA semialdehyde => 3-Oxo-5,6-dehydrosuberyl-CoA. 3-Oxo-5,6-dehydrosuberyl-CoA semialdehyde + NADP+ + H2O <=> 3-Oxo-5,6-dehydrosuberyl-CoA + NADPH + H+ (R09820, EC 1.2.1.91). Catalysed by oxepin-CoA hydrolase / 3-oxo-5,6-dehydrosuberyl-CoA semialdehyde dehydrogenase: paaZ.
6. 3-Oxo-5,6-dehydrosuberyl-CoA => 5-Carboxy-2-pentenoyl-CoA. 3-Oxo-5,6-dehydrosuberyl-CoA + CoA <=> 5-Carboxy-2-pentenoyl-CoA + Acetyl-CoA (R09839, EC 2.3.1.223). Catalysed by 2-(1,2-epoxy-1,2-dihydrophenyl)acetyl-CoA isomerase: Deide_04290.
7. 5-Carboxy-2-pentenoyl-CoA => (3S)-3-Hydroxyadipyl-CoA. Reaction R06942. No gene is listed for this step.
8. (3S)-3-Hydroxyadipyl-CoA => 3-Oxoadipyl-CoA. (3S)-3-Hydroxyadipyl-CoA + NAD+ <=> 3-Oxoadipyl-CoA + NADH + H+ (R06941, EC 1.1.1.157). Catalysed by 3-hydroxybutyryl-CoA dehydrogenase: Deide_01590.
9. 3-Oxoadipyl-CoA => Succinyl-CoA. Reaction R00829. No gene is listed for this step.

Further reactions:
trans-Cinnamate => cis-3-(3-Carboxyethenyl)-3,5-cyclohexadiene-1,2-diol. trans-Cinnamate + Oxygen + NADH + H+ <=> cis-3-(3-Carboxyethenyl)-3,5-cyclohexadiene-1,2-diol + NAD+ (R06783, EC 1.14.12.19). Catalysed by 3-phenylpropionate/trans-cinnamate dioxygenase ferredoxin component: Deide_16700.
Phenylpropanoate => cis-3-(Carboxy-ethyl)-3,5-cyclo-hexadiene-1,2-diol. Phenylpropanoate + Oxygen + NADH + H+ <=> cis-3-(Carboxy-ethyl)-3,5-cyclo-hexadiene-1,2-diol + NAD+ (R06782, EC 1.14.12.19). Catalysed by 3-phenylpropionate/trans-cinnamate dioxygenase ferredoxin component: Deide_16700.
Phenylacetyl-CoA => Phenylacetic acid. Phenylacetyl-CoA + H2O <=> Phenylacetic acid + CoA (R09840, EC 3.1.2.-). Catalysed by acyl-CoA thioesterase: Deide_02060.
Phenylpyruvate <=> L-Phenylalanine. L-Phenylalanine + 2-Oxoglutarate <=> Phenylpyruvate + L-Glutamate (R00694, EC 2.6.1.1, 2.6.1.9). Catalysed by aspartate aminotransferase: Deide_14530; histidinol-phosphate aminotransferase: Deide_02400, hisC (Deide_2p01710).
2-Phenylacetamide => Phenylacetic acid. 2-Phenylacetamide + H2O <=> Phenylacetic acid + Ammonia (R02540, EC 3.5.1.4). Catalysed by amidase: Deide_11160, Deide_1p01540.
Phenethylamine <=> Phenylacetaldehyde. Phenethylamine + Oxygen + H2O <=> Phenylacetaldehyde + Ammonia + Hydrogen peroxide (R02613, EC 1.4.3.4). Catalysed by monoamine oxidase: Deide_2p01780.
